Carbohydrates and related molecules in Mycobacterium lacus DSM 44577
Subsystem of EMBL GEMs Mycobacterium lacus DSM 44577, a genome-scale metabolic model of Mycobacterium lacus DSM 44577. It holds 3 reactions and 1 gene.
The model file names no subsystems; reactions are grouped by the subsystem or pathway that their identifiers have in BiGG, VMH, KEGG or MetaCyc, so a group may be only a fragment of its pathway.

- H2O + NAD+ + Propanal → 2 H+ + NADH + Propionate (n-C3:0) in the cytosol. Aldehyde dehydrogenase  propanal  NAD, encoded by WP_085159909.1.
- H2O + NAD+ + Aminoacetaldehyde → Glycine + H+ + NADH in the cytosol. Aldehyde dehydrogenase  aminoacetaldehyde  NAD, encoded by WP_085159909.1.
- H2O + NAD+ + Hexanal → 2 H+ + Hexanoate (n-C6:0) + NADH in the cytosol. Aldehyde dehydrogenase  hexanal  NAD (EC 1.2.1.3, 1.2.1.36, 1.2.1.48), encoded by WP_085159909.1.